Citric acid cycle in Bacteroides cellulosilyticus ERR2230100
Subsystem of AGORA2 Bacteroides cellulosilyticus ERR2230100, a genome-scale metabolic model of Bacteroides cellulosilyticus ERR2230100, version 2.01. It holds 16 reactions and 16 genes.

- Citrate <=> cis-Aconitate + H2O in the cytosol. aconitase (half-reaction A, Citrate hydro-lyase) (EC 4.2.1.3), encoded by ERR2230100.contigs.RAST.CDS.3528 and unknown gene.
- cis-Aconitate + H2O <=> Isocitrate in the cytosol. aconitase (half-reaction B, Isocitrate hydro-lyase) (EC 4.2.1.3), encoded by ERR2230100.contigs.RAST.CDS.3528 and unknown gene.
- Isocitrate + NAD+ <=> 2-Oxoglutarate + CO2 + NADH in the cytosol. isocitrate dehydrogenase NAD (EC 1.1.1.41), no gene assigned.
- Isocitrate + NADP+ <=> 2-Oxoglutarate + CO2 + NADPH in the cytosol. isocitrate dehydrogenase (NADP) (EC 1.1.1.42), no gene assigned.
- CO2 + Reduced ferredoxin + Succinyl-CoA <=> 2-Oxoglutarate + CoA + Oxidized ferredoxin + H+ in the cytosol. 2-oxoglutarate synthase (rev) (EC 1.2.7.3), encoded by (ERR2230100.contigs.RAST.CDS.4609 or ERR2230100.contigs.RAST.CDS.270) or ERR2230100.contigs.RAST.CDS.4606 or (ERR2230100.contigs.RAST.CDS.271 or ERR2230100.contigs.RAST.CDS.4607) or ERR2230100.contigs.RAST.CDS.4610.
- Citrate + CoA + H+ <=> Acetyl-CoA + H2O + Oxaloacetate in the cytosol. Oxaloacetate synthase, reversible (EC 2.3.3.1, 2.3.3.3, 4.1.3.7), encoded by ERR2230100.contigs.RAST.CDS.3526.
- L-malate + NAD+ <=> H+ + NADH + Oxaloacetate in the cytosol. Malate Dehydrogenase (EC 1.1.1.299, 1.1.1.37), encoded by ERR2230100.contigs.RAST.CDS.5241 or ERR2230100.contigs.RAST.CDS.3163.
- ATP + Oxaloacetate <=> ADP + CO2 + Phosphoenolpyruvate in the cytosol. phosphoenolpyruvate carboxykinase (EC 4.1.1.49), encoded by ERR2230100.contigs.RAST.CDS.1535.
- FADH2 + Ubiquinone-8 <=> FAD + Ubiquinol-8 in the cytosol. succinate dehyrdogenase (EC 1.3.99.1), encoded by ERR2230100.contigs.RAST.CDS.1114 and ERR2230100.contigs.RAST.CDS.1112.
- Fumarate + Menaquinol 8 => Menaquinone 8 + Succinate in the cytosol. fumarate reductase (EC 1.3.99.1), encoded by ERR2230100.contigs.RAST.CDS.1114 or (ERR2230100.contigs.RAST.CDS.1114 and ERR2230100.contigs.RAST.CDS.1112).
- FAD + Succinate <=> FADH2 + Fumarate in the cytosol. succinate dehydrogenase (EC 1.3.5.2), encoded by ERR2230100.contigs.RAST.CDS.1112 and ERR2230100.contigs.RAST.CDS.1114 and unknown gene.
- 2-Demethylmenaquinol 8 + Fumarate => 2-Demethylmenaquinone 8 + Succinate in the cytosol. fumarate reductase (EC 1.3.99.1), encoded by ERR2230100.contigs.RAST.CDS.1114 or (ERR2230100.contigs.RAST.CDS.1114 and ERR2230100.contigs.RAST.CDS.1112).
- Ubiquinone-8 + Succinate => Fumarate + Ubiquinol-8 in the cytosol. succinate dehydrogenase (irreversible) (EC 1.3.5.2), encoded by ERR2230100.contigs.RAST.CDS.1114 or (ERR2230100.contigs.RAST.CDS.1114 and ERR2230100.contigs.RAST.CDS.1112).
- Fumarate + Ubiquinol-8 => Ubiquinone-8 + Succinate in the cytosol. fumarate reductase (EC 1.3.99.1), no gene assigned.
- ATP + CoA + Succinate <=> ADP + phosphate + Succinyl-CoA in the cytosol. succinyl-CoA synthetase (ADP-forming) (EC 6.2.1.5), encoded by ERR2230100.contigs.RAST.CDS.280 and ERR2230100.contigs.RAST.CDS.279.
- Fumarate + H2O <=> L-malate in the cytosol. Fumarase (EC 4.2.1.2), encoded by ERR2230100.contigs.RAST.CDS.458.